Cysteine and methionine metabolism in unclassified Ruminococcaceae (metagenomic species pangenome msp_2014)
Subsystem of Gut microbiome atlas model msp_2014, a genome-scale metabolic model of unclassified Ruminococcaceae (metagenomic species pangenome msp_2014). It holds 23 reactions.
The model file names no subsystems; reactions are grouped by the subsystem or pathway that their identifiers have in BiGG, VMH, KEGG or MetaCyc, so a group may be only a fragment of its pathway.

1. serine O-acetyltransferase, EC 2.3.1.30
   Acetyl-CoA + L-Serine → CoA + O-Acetyl-L-serine  (cytosol)

2. O3-Acetyl-L-serine acetate-lyase (adding hydrogen sulfide), EC 2.5.1.47, 2.5.1.65, 4.2.99.8
   H2S + O-Acetyl-L-serine → Acetate + H+ + L-Cysteine  (cytosol)

3. O-Acetyl-L-homoserine succinate-lyase (adding cysteine), EC 2.5.1.49, 4.2.99.9
   L-Cysteine + O-Acetyl-L-homoserine ⇌ Acetate + Cystathionine  (cytosol)

4. L-Cysteine:oxygen oxidoreductase, EC 1.13.11.20
   O2 + L-Cysteine → H+ + 3-Sulfinoalanine  (cytosol)

5. L-Serine hydro-lyase (deaminating), EC 4.3.1.17
   L-Serine ⇌ H2O + Dehydroalanine  (cytosol)

6. Acetyl-CoA:L-homoserine O-acetyltransferase, EC 2.3.1.31
   Acetyl-CoA + L-Homoserine → CoA + O-Acetyl-L-homoserine  (cytosol)

7. O-Acetyl-L-homoserine acetate-lyase (adding methanethiol), EC 2.5.1.49, 4.2.99.8, 4.2.99.10
   H2S + O-Acetyl-L-homoserine → Acetate + H+ + Homocysteine  (cytosol)

8. S-Adenosyl-L-homocysteine hydrolase, EC 3.3.1.1
   Adenosine + Homocysteine → H2O + S-Adenosyl-homocysteine  (cytosol)

9. S-Adenosyl-L-homocysteine homocysteinylribohydrolase, EC 3.2.2.9
   H2O + S-Adenosyl-homocysteine ⇌ Adenine + S-Ribosylhomocysteine  (cytosol)

10. 5'-Methylthioadenosine:orthophosphate, EC 2.4.2.28
   Phosphate + H+ + 5-Methylthioadenosine ⇌ Adenine + methylthioribose-1-phosphate  (cytosol)

11. 5-Methylthio-5-deoxy-D-ribose-1-phosphate ketol-isomerase, EC 5.3.1.23
   methylthioribose-1-phosphate ⇌ methylthioribulose-1-phosphate  (cytosol)

12. S-Methyl-5-thio-D-ribulose-1-phosphate hydro-lyase, EC 4.2.1.109
   methylthioribulose-1-phosphate → H2O + 2,3-diketo5-methylthio-1-phosphopentane  (cytosol)

13. 2,3-diketo-5-methylthiopentyl-1-phosphate enolase, EC 3.1.3.77
   2,3-diketo5-methylthio-1-phosphopentane ⇌ H+ + 2-Hydroxy-3-keto-5-methylthiopentenyl-1-phosphate  (cytosol)

14. 2-hydroxy-3-keto-5-methylthiopentenyl-1-phosphate phophatase, EC 3.1.3.77
   H2O + 2-Hydroxy-3-keto-5-methylthiopentenyl-1-phosphate → Phosphate + H+ + 1,2-dihydroxy-3-keto-5-methylthiopentene  (cytosol)

15. 1,2-dihydroxy-5-(methylthio)pent-1-en-3-one:oxygen oxidoreductase, EC 1.13.11.54
   O2 + 1,2-dihydroxy-3-keto-5-methylthiopentene → Formate + H+ + 4-methylthio 2-oxobutyrate  (cytosol)

16. 2-keto-4-methylthiobutyrate transamination, EC 2.6.1.5, 2.6.1.57
   L-Glutamate + 4-methylthio 2-oxobutyrate ⇌ 2-Oxoglutarate + L-Methionine  (cytosol)

17. ATP:L-methione S-adenosyltransferase, EC 2.5.1.6
   H2O + ATP + L-Methionine ⇌ Phosphate + PPi + S-Adenosyl-L-methionine  (cytosol)

18. S-Adenosyl-L-methionine carboxy-lyase, EC 4.1.1.50
   S-Adenosyl-L-methionine + H+ → CO2 + S-Adenosylmethioninamine  (cytosol)

19. S-Adenosylmethioninamine:putrescine 3-aminopropyltransferase, EC 2.5.1.16
   Putrescine + S-Adenosylmethioninamine → H+ + 5-Methylthioadenosine + Spermidine  (cytosol)

20. 5-Methyltetrahydrofolate:L-homocysteine S-methyltransferase, EC 2.1.1.13, 2.1.1.14
   5-Methyltetrahydrofolate + Homocysteine → L-Methionine + Tetrahydrofolate  (cytosol)

21. O-Acetyl-L-homoserine acetate-lyase (adding methanethiol), EC 2.5.1.49
   H2S2O3 + O-Acetyl-L-homoserine + trdrd → Acetate + Sulfite + Homocysteine + trdox  (cytosol)

22. Succinyl-CoA:L-homoserine O-succinyltransferase, EC 2.3.1.46
   Succinyl-CoA + L-Homoserine → CoA + O-Succinyl-L-homoserine  (cytosol)

23. L-cysteate bisulfite-lyase (deaminating), EC 4.4.1.25
   H2O + L-Cysteate → NH3 + Pyruvate + Sulfite  (cytosol)